Isopentenyl diphosphate biosynthesis via DXP pathway in Bartonella melophagi K-2C

Class: Isoprenoid biosynthesis. Proteins placed by automatic annotation (unreviewed entries).

Sub-pathway: isopentenyl diphosphate from 1-deoxy-D-xylulose 5-phosphate
Step 3 of 6: 4-(cytidine 5'-diphospho)-2-C-methyl-D-erythritol kinase (EC 2.7.1.148). Genes: ispE (ME3_01203, J1JTG7)
  4-CDP-2-C-methyl-D-erythritol + ATP = 4-CDP-2-C-methyl-D-erythritol 2-phosphate + ADP + H(+) [RHEA:18437]
Step 4 of 6: 2-C-methyl-D-erythritol 2,4-cyclodiphosphate synthase (EC 4.6.1.12); 2-C-methyl-D-erythritol 4-phosphate cytidylyltransferase (EC 2.7.7.60). Genes: ispDF (ME3_00916, J0QV68)
  4-CDP-2-C-methyl-D-erythritol 2-phosphate = 2-C-methyl-D-erythritol 2,4-cyclic diphosphate + CMP [RHEA:23864]
  2-C-methyl-D-erythritol 4-phosphate + CTP + H(+) = 4-CDP-2-C-methyl-D-erythritol + diphosphate [RHEA:13429]
Step 5 of 6: (E)-4-hydroxy-3-methylbut-2-enyl-diphosphate synthase (flavodoxin) (EC 1.17.7.3). Genes: ispG (ME3_00312, J0R8L4)
  (2E)-4-hydroxy-3-methylbut-2-enyl diphosphate + oxidized [flavodoxin] + H2O + 2 H(+) = 2-C-methyl-D-erythritol 2,4-cyclic diphosphate + reduced [flavodoxin] [RHEA:43604]
Step 6 of 6: 4-hydroxy-3-methylbut-2-enyl diphosphate reductase (EC 1.17.7.4). Genes: ispH (ME3_01221, J1JUN2)
  isopentenyl diphosphate + 2 oxidized [2Fe-2S]-[ferredoxin] + H2O = (2E)-4-hydroxy-3-methylbut-2-enyl diphosphate + 2 reduced [2Fe-2S]-[ferredoxin] + 2 H(+) [RHEA:24488]
  dimethylallyl diphosphate + 2 oxidized [2Fe-2S]-[ferredoxin] + H2O = (2E)-4-hydroxy-3-methylbut-2-enyl diphosphate + 2 reduced [2Fe-2S]-[ferredoxin] + 2 H(+) [RHEA:24825]
